Target: Impa2
Organism: Rattus norvegicus (translated from human by orthology)
Evidence: text mining, prediction, high-throughput screens or automatic expansion of pathway diagrams; not curated as such by hand
Identifier: Q8CIN7
Protein name: Inositol monophosphatase 2

Text-mined or predicted regulation:
Transcription factors without a cited paper, each regulates transcription of Impa2: A0A8I5ZMQ8, E2f4, Egr1, Esr1, Fos, Foxp1, Hnf4a, Spi1, Tal1, Tfap2c [PAZAR, DoRothEA confidence D]; Cebpd, Hbp1, Hnf4g, Kmt2a, Sox13, Tbp, Thap1 [ReMap, DoRothEA confidence D]; Nr2f6 [ARACNe-GTEx, ReMap, DoRothEA confidence C]; Tfap2a [RegNetwork, TRED, DoRothEA confidence D]